MapMan bin: Protein translocation > peroxisome > importomer translocation system > receptor export system > Pex1-Pex6 subcomplex > component Pex1
Species: Oryza sativa Japonica Group
Database: MapMan bin assignment (MapMan store resource 541)
Identifier: 23.4.1.5.1.1
Parent bin: Protein translocation > peroxisome > importomer translocation system > receptor export system > Pex1-Pex6 subcomplex

Genes assigned to this bin (1):
- LOC_Os08g44240
